Pathway: Ubiquitin mediated proteolysis - Drosophila melanogaster (fruit fly)
KEGG pathway dme04120
Organism: Drosophila melanogaster (fruit fly) (Eukaryotes > Animals > Insects > Diptera)
Genes are placed on KEGG's reference pathway by orthology. The organism may not use every step.
Class: Genetic Information Processing > Folding, sorting and degradation

Protein ubiquitination plays an important role in eukaryotic cellular processes. It mainly functions as a signal for 26S proteasome dependent protein degradation. The addition of ubiquitin to proteins being degraded is performed by a reaction cascade consisting of three enzymes, named E1 (ubiquitin activating enzyme), E2 (ubiquitin conjugating enzyme), and E3 (ubiquitin ligase). Each E3 has specificity to its substrate, or proteins to be targeted by ubiquitination. Many E3s are discovered in eukaryotes and they are classified into four types: HECT type, U-box type, single RING-finger type, and multi-subunit RING-finger type. Multi-subunit RING-finger E3s are exemplified by cullin-Rbx E3s and APC/C. They consist of a RING-finger-containing subunit (RBX1 or RBX2) that functions to bind E2s, a scaffold-like cullin molecule, adaptor proteins, and a target recognizing subunit that binds substrates.

## Genes
CG10254 (Dmel_CG10254): uncharacterized protein, isoform C [K10581; EC 2.3.2.24]
park (Dmel_CG10523): parkin, isoform B [K04556; EC 2.3.2.31]
vih (Dmel_CG10682): vihar [K06688; EC 2.3.2.23]
ida (Dmel_CG10850): imaginal discs arrested [K03352]
CG10862 (Dmel_CG10862): uncharacterized protein [K06689; EC 2.3.2.23]
Traf6 (Dmel_CG10961): TNF-receptor-associated factor 6 [K03175; EC 2.3.2.27]
Ube4A (Dmel_CG11070): ubiquitination factor E4A [K10596; EC 2.3.2.27]
Cul6 (Dmel_CG11261): cullin 6 [K03347]
APC10 (Dmel_CG11419): anaphase promoting complex subunit 10 [K03357]
Ubi-p63E (Dmel_CG11624): Ubiquitin-63E, isoform D [K08770]
CG11700 (Dmel_CG11700): uncharacterized protein [K08770]
HERC2 (Dmel_CG11734): HECT and RLD domain containing protein 2 [K10595; EC 2.3.2.26]
SkpC (Dmel_CG11941): SKP1-related C [K03094]
SkpE (Dmel_CG11942): SKP1-related E [K03094]
SkpF (Dmel_CG12227): SKP1-related F [K03094]
Aos1 (Dmel_CG12276): activator of SUMO 1 [K10684; EC 6.2.1.45]
Diap1 (Dmel_CG12284): Death-associated inhibitor of apoptosis 1, isoform D [K16061]
SkpD (Dmel_CG12700): SKP1-related D [K03094]
Ubc84D (Dmel_CG12799): ubiquitin conjugating enzyme 84D [K04552; EC 2.3.2.23]
Fancl (Dmel_CG12812): fancl, isoform A [K10606; EC 2.3.2.27]
sinah (Dmel_CG13030): sina homologue [K04506; EC 2.3.2.27]
Vhl (Dmel_CG13221): von Hippel-Lindau, isoform B [K03871]
Uba3 (Dmel_CG13343): Ubiquitin-like activating enzyme 3 [K10686; EC 6.2.1.64]
Cul5 (Dmel_CG1401): cullin 5 [K10612]
APC7 (Dmel_CG14444): anaphase promoting complex subunit 7, isoform A [K03354]
CG14739 (Dmel_CG14739): uncharacterized protein [K10576; EC 2.3.2.23]
ago (Dmel_CG15010): archipelago, isoform C [K10260]
Cul2 (Dmel_CG1512): cullin 2, isoform B [K03870]
CG15237 (Dmel_CG15237): uncharacterized protein [K25228]
CG15800 (Dmel_CG15800): uncharacterized protein [K03094]
fzr2 (Dmel_CG16783): fizzy-related 2 [K03364]
Rchy1 (Dmel_CG16947): ring finger and CHY zinc finger domain containing 1, isoform B [K10144; EC 2.3.2.27]
Roc1a (Dmel_CG16982): regulator of cullins 1a, isoform D [K03868; EC 2.3.2.32]
SkpA (Dmel_CG16983): SKP1-related A, isoform H [K03094]
Roc1b (Dmel_CG16988): regulator of cullins 1b [K03868; EC 2.3.2.32]
CG17030 (Dmel_CG17030): uncharacterized protein [K04552; EC 2.3.2.23]
Uba1 (Dmel_CG1782): ubiquitin activating enzyme 1, isoform C [K03178; EC 6.2.1.45]
ben (Dmel_CG18319): bendless, isoform B [K10580; EC 2.3.2.23]
Cul1 (Dmel_CG1877): cullin 1, isoform D [K03347]
sip3 (Dmel_CG1937): septin interacting protein 3, isoform B [K10601; EC 2.3.2.27]
Ubc6 (Dmel_CG2013): ubiquitin conjugating enzyme 6, isoform C [K10573; EC 2.3.2.23]
CG2218 (Dmel_CG2218): uncharacterized protein, isoform B [K10600; EC 2.3.2.27]
UbcE2H (Dmel_CG2257): ubiquitin conjugating enzyme E2H, isoform B [K10576; EC 2.3.2.23]
Cdc23 (Dmel_CG2508): cell division cycle 23, isoform B [K03355]
CG2574 (Dmel_CG2574): uncharacterized protein [K20217; EC 2.3.2.23]
CG2924 (Dmel_CG2924): uncharacterized protein, isoform E [K10582; EC 2.3.2.23]
RpL40 (Dmel_CG2960): ribosomal protein L40, isoform B [K02927]
fzr (Dmel_CG3000): fizzy-related, isoform A [K03364]
lwr (Dmel_CG3018): lesswright, isoform C [K10577]
mr (Dmel_CG3060): morula [K03349]
CG31687 (Dmel_CG31687): uncharacterized protein, isoform B [K03355]
APC4 (Dmel_CG32707): anaphase promoting complex subunit 4, isoform C [K03351]
Ubi-p5E (Dmel_CG32744): Ubiquitin-5E, isoform B [K08770]
CG3356 (Dmel_CG3356): uncharacterized protein [K10589; EC 2.3.2.26]
CG33981 (Dmel_CG33981): uncharacterized protein, isoform A [K12456]
slmb (Dmel_CG3412): supernumerary limbs, isoform C [K03362]
lmgA (Dmel_CG34440): lemming A, isoform A [K03358]
CG3473 (Dmel_CG3473): uncharacterized protein, isoform B [K10580; EC 2.3.2.23]
Keap1 (Dmel_CG3962): Keap1, isoform A [K10456]
CG40045 (Dmel_CG40045): uncharacterized protein, isoform A [K10575; EC 2.3.2.23]
EloB (Dmel_CG4204): elongin B [K03873]
Nedd4 (Dmel_CG42279): Nedd4, isoform J [K10591; EC 2.3.2.26]
Su(dx) (Dmel_CG4244): suppressor of deltex, isoform F [K05633; EC 2.3.2.26]
ctrip (Dmel_CG42574): circadian trip, isoform B [K10590; EC 2.3.2.26]
Cul3 (Dmel_CG42616): cullin 3, isoform C [K03869]
fzy (Dmel_CG4274): fizzy [K03363]
CG43089 (Dmel_CG43089): uncharacterized protein, isoform B [K03094]
Ubc7 (Dmel_CG4443): ubiquitin conjugating enzyme 7, isoform B [K04555; EC 2.3.2.23]
CG4502 (Dmel_CG4502): uncharacterized protein, isoform A [K10582; EC 2.3.2.23]
Smurf (Dmel_CG4943): SMAD specific E3 ubiquitin protein ligase, isoform B [K04678; EC 2.3.2.26]
CG5087 (Dmel_CG5087): uncharacterized protein, isoform B [K10588; EC 2.3.2.26]
STUB1 (Dmel_CG5203): STIP1 homology and U-box containing protein 1 [K09561; EC 2.3.2.27]
RpS27A (Dmel_CG5271): ribosomal protein S27A [K02977]
CG5440 (Dmel_CG5440): uncharacterized protein, isoform C [K20217; EC 2.3.2.23]
Prp19 (Dmel_CG5519): Pre-RNA processing factor 19 [K10599; EC 2.3.2.27]
RhoBTB (Dmel_CG5701): Rho-related BTB domain containing, isoform B [K07868]
Ubc10 (Dmel_CG5788): ubiquitin conjugating enzyme 10 [K04552; EC 2.3.2.23]
CG5823 (Dmel_CG5823): uncharacterized protein, isoform B [K04554; EC 2.3.2.23]
abo (Dmel_CG6093): abnormal oocyte [K10571]
Ube3a (Dmel_CG6190): ubiquitin protein ligase E3A [K10587; EC 2.3.2.26]
Bruce (Dmel_CG6303): BIR repeat containing ubiquitin-conjugating enzyme, isoform B [K10586; EC 2.3.2.23]
Ubc2 (Dmel_CG6720): ubiquitin conjugating enzyme 2, isoform C [K20217; EC 2.3.2.23]
Cdc16 (Dmel_CG6759): cell division cycle 16 [K03353]
Cbl (Dmel_CG7037): Cbl proto-oncogene, isoform B [K04707; EC 2.3.2.27]
CG7220 (Dmel_CG7220): uncharacterized protein, isoform E [K10688; EC 2.3.2.23, 2.3.2.25]
UbcE2M (Dmel_CG7375): NEDD8-conjugating enzyme UbcE2M, isoform B [K10579; EC 2.3.2.34]
eff (Dmel_CG7425): effete, isoform B [K06689; EC 2.3.2.23]
Uba2 (Dmel_CG7528): Ubiquitin-like activating enzyme 2 [K10685; EC 6.2.1.45]
CG7656 (Dmel_CG7656): uncharacterized protein, isoform F [K02207; EC 2.3.2.23]
CG7747 (Dmel_CG7747): uncharacterized protein [K10598; EC 5.2.1.8]
pic (Dmel_CG7769): piccolo [K10610]
Su(var)2-10 (Dmel_CG8068): suppressor of variegation 2-10, isoform J [K04706; EC 2.3.2.-]
HUWE1 (Dmel_CG8184): HECT, UBA and WWE domain containing E3 ubiquitin protein ligase 1, isoform H [K10592; EC 2.3.2.26]
CG8188 (Dmel_CG8188): uncharacterized protein, isoform B [K10583; EC 2.3.2.23]
Ubc4 (Dmel_CG8284): ubiquitin conjugating enzyme 4, isoform B [K04649; EC 2.3.2.23]
Diap2 (Dmel_CG8293): Death-associated inhibitor of apoptosis 2, isoform A [K16060]
Cdc27 (Dmel_CG8610): cell division cycle 27, isoform B [K03350]
Cul4 (Dmel_CG8711): cullin 4, isoform B [K10609]
SkpB (Dmel_CG8881): SKP1-related B [K03094]
Roc2 (Dmel_CG8998): regulator of cullins 2, isoform B [K10611]
Herc4 (Dmel_CG9153): HECT and RLD domain containing E3 ubiquitin ligase 4, isoform C [K10615; EC 2.3.2.26]
shtd (Dmel_CG9198): shattered [K03348]
EloC (Dmel_CG9291): elongin C, isoform B [K03872]
hyd (Dmel_CG9484): hyperplastic discs, isoform A [K10593; EC 2.3.2.26]
Ubc87F (Dmel_CG9602): ubiquitin conjugating enzyme 87F [K10575; EC 2.3.2.23]
Skp2 (Dmel_CG9772): S-phase kinase-associated protein 2, isoform A [K03875]
Ube4B (Dmel_CG9934): ubiquitination factor E4B, isoform B [K10597; EC 2.3.2.27]
sina (Dmel_CG9949): seven in absentia, isoform C [K04506; EC 2.3.2.27]

## Related pathways
Proteasome

## References
Kamura T. [Cullin-based E3 family] Tanpakushitsu Kakusan Koso 51:1167-72 (2006)
Matsuda N. [Overview: hereditary disorders caused by dysfunction of ubiquitylation] Tanpakushitsu Kakusan Koso 51:1402-7 (2006)
Tokunaga F. [E2 ubiquitin-conjugating enzymes: structures and functions] Tanpakushitsu Kakusan Koso 51:1150-6 (2006)
Nalepa G et al. Drug discovery in the ubiquitin-proteasome system. Nat Rev Drug Discov 5:596-613 (2006) doi:10.1038/nrd2056
Hsu YJ and Goodman SR. Spectrin and ubiquitination: a review. Cell Mol Biol (Noisy-le-grand) Suppl 51:OL801-7 (2005)
Hatakeyama S and Nakayama KI. Ubiquitylation as a quality control system for intracellular proteins. J Biochem 134:1-8 (2003) doi:10.1093/jb/mvg106
Lee J and Zhou P. DCAFs, the missing link of the CUL4-DDB1 ubiquitin ligase. Mol Cell 26:775-80 (2007) doi:10.1016/j.molcel.2007.06.001
